Organism: Botrytis tulipae. Proteins placed by automatic annotation (unreviewed entries).

Member: sphingolipid 4-desaturase (EC 1.14.19.17). Genes: BTUL_0042g00180 (A0A4Z1EW44)
  an N-acylsphinganine + 2 Fe(II)-[cytochrome b5] + O2 + 2 H(+) = an N-acylsphing-4-enine + 2 Fe(III)-[cytochrome b5] + 2 H2O [RHEA:46544]
Other members. Genes: BTUL_0137g00100 (A0A4Z1EIZ5), BTUL_0055g00320 (A0A4Z1EUZ0), BTUL_0008g00880 (A0A4Z1F7J6), BTUL_0001g01110 (A0A4Z1FB45)

Pathway: sphingolipid metabolism (lipid metabolism) in Botrytis tulipae.
